Clusters of the STRING functional association network
Organism: Oryza meridionalis
Each line gives the genes, then the name.

A0A0E0BWU3, A0A0E0CS00, A0A0E0CUY7, A0A0E0DD13, A0A0E0DFU9, A0A0E0DWU7, A0A0E0DX98, A0A0E0DXB3, A0A0E0EGK1, A0A0E0EKP2, A0A0E0EKP6, A0A0E0ESZ7, A0A0E0ETA2 -> Mostly uncharacterized, incl. Protein of unknown function DUF1191, and Protein of unknown function DUF3527
A0A0E0CMV0, A0A0E0CRF8, A0A0E0DZF2, A0A0E0F193, A0A0E0F2Y1 -> Mixed, incl. Glyoxal oxidase N-terminus, and Transcription factor RKD-like
A0A0E0CUY7, A0A0E0DX98, A0A0E0DXB3, A0A0E0EKP2, A0A0E0ESZ7, A0A0E0ETA2 -> Mixed, incl. Protein of unknown function DUF1191, and Protein of unknown function DUF3527
A0A0E0CA10, A0A0E0CH57, A0A0E0CKR8, A0A0E0CPV7, A0A0E0CQB3, A0A0E0CS57, A0A0E0CV46, A0A0E0CZM1, A0A0E0D789, A0A0E0DIG7, A0A0E0DLQ9, A0A0E0E9M8, A0A0E0E9N1, A0A0E0EDQ8, A0A0E0EEF6, A0A0E0EFR2, A0A0E0EFT9, A0A0E0EQF2, A0A0E0EUH2, A0A0E0F0T1, A0A0E0F3A3, A0A0E0F9I0 -> Mostly uncharacterized, incl. Protein NDR1-like, and FCS-Like Zinc finger 10/11
A0A0E0CPV7, A0A0E0CZM1, A0A0E0DIG7, A0A0E0E9M8, A0A0E0E9N1, A0A0E0EDQ8, A0A0E0EFT9, A0A0E0EQF2, A0A0E0F3A3, A0A0E0F9I0 -> Mixed, incl. Protein NDR1-like, and FCS-Like Zinc finger 10/11
A0A0E0CPV7, A0A0E0DIG7, A0A0E0E9M8, A0A0E0EDQ8, A0A0E0EFT9 -> Mixed, incl. FCS-Like Zinc finger 10/11, and Protein NDR1-like
A0A0E0CA10, A0A0E0CH57, A0A0E0CV46, A0A0E0DLQ9, A0A0E0EEF6, A0A0E0EUH2 -> Mixed, incl. BKI1/Probable membrane-associated kinase regulator 1/3/4, and Domain of unknown function DUF3741
A0A0E0BWP0, A0A0E0BZ39, A0A0E0BZA1, A0A0E0BZK1, A0A0E0C1M7, A0A0E0C734, A0A0E0CA14, A0A0E0CAZ8, A0A0E0CFS1, A0A0E0CH47, A0A0E0CH58, A0A0E0CJ19, A0A0E0CKX1, A0A0E0CPK7, A0A0E0CRL8, A0A0E0CTP5, A0A0E0CVF9, A0A0E0CW04, A0A0E0CY96, A0A0E0CZF2, A0A0E0D0P5, A0A0E0D4T3, A0A0E0D5S2, A0A0E0D6N8, A0A0E0D792, A0A0E0D7F9, A0A0E0D9J5, A0A0E0DFP4, A0A0E0DFX0, A0A0E0DHU5, A0A0E0DJ28, A0A0E0DSW2, A0A0E0DX07, A0A0E0E035, A0A0E0E3B1, A0A0E0E595, A0A0E0E736, A0A0E0E9P8, A0A0E0EB42, A0A0E0EFJ9, A0A0E0ENU0, A0A0E0ENV5, A0A0E0ERZ7, A0A0E0ES64, A0A0E0EWH6, A0A0E0EZR8, A0A0E0F0F7, A0A0E0F2W8, A0A0E0F868, A0A0E0F9L7, A0A0E0F9S8, A0A0E0F9T5 -> Mostly uncharacterized, incl. PADRE domain, and Cold acclimation
A0A0E0BWP0, A0A0E0BZ39, A0A0E0BZK1, A0A0E0C1M7, A0A0E0C734, A0A0E0CAZ8, A0A0E0CFS1, A0A0E0CH47, A0A0E0CH58, A0A0E0CJ19, A0A0E0CKX1, A0A0E0CRL8, A0A0E0CTP5, A0A0E0CVF9, A0A0E0CY96, A0A0E0CZF2, A0A0E0D0P5, A0A0E0D5S2, A0A0E0D6N8, A0A0E0D792, A0A0E0D7F9, A0A0E0D9J5, A0A0E0DFP4, A0A0E0DFX0, A0A0E0DHU5, A0A0E0DJ28, A0A0E0DSW2, A0A0E0E3B1, A0A0E0E595, A0A0E0EB42, A0A0E0ERZ7, A0A0E0ES64, A0A0E0EWH6, A0A0E0EZR8, A0A0E0F0F7, A0A0E0F2W8, A0A0E0F868, A0A0E0F9L7, A0A0E0F9S8, A0A0E0F9T5 -> Mostly uncharacterized, incl. PADRE domain, and Protein FERTILITY RESTORER RF2-like
A0A0E0BWP0, A0A0E0BZ39, A0A0E0BZK1, A0A0E0CAZ8, A0A0E0CH47, A0A0E0CH58, A0A0E0CJ19, A0A0E0CKX1, A0A0E0CRL8, A0A0E0CTP5, A0A0E0CVF9, A0A0E0CY96, A0A0E0CZF2, A0A0E0D0P5, A0A0E0D5S2, A0A0E0D6N8, A0A0E0D7F9, A0A0E0D9J5, A0A0E0DFP4, A0A0E0DFX0, A0A0E0DHU5, A0A0E0DSW2, A0A0E0E3B1, A0A0E0E595, A0A0E0EB42, A0A0E0ERZ7, A0A0E0ES64, A0A0E0EZR8, A0A0E0F0F7, A0A0E0F2W8, A0A0E0F868, A0A0E0F9L7, A0A0E0F9T5 -> Mostly uncharacterized, incl. PADRE domain, and Protein BPS1
A0A0E0BWP0, A0A0E0BZ39, A0A0E0BZK1, A0A0E0CAZ8, A0A0E0CH47, A0A0E0CH58, A0A0E0CJ19, A0A0E0CKX1, A0A0E0CRL8, A0A0E0CVF9, A0A0E0CY96, A0A0E0CZF2, A0A0E0D0P5, A0A0E0D5S2, A0A0E0D6N8, A0A0E0D7F9, A0A0E0D9J5, A0A0E0DHU5, A0A0E0E595, A0A0E0EB42, A0A0E0ERZ7, A0A0E0EZR8, A0A0E0F0F7, A0A0E0F2W8, A0A0E0F868, A0A0E0F9L7, A0A0E0F9T5 -> Mixed, incl. Protein BPS1, and PADRE domain
A0A0E0BWP0, A0A0E0BZ39, A0A0E0BZK1, A0A0E0CH47, A0A0E0CJ19, A0A0E0CVF9, A0A0E0CY96, A0A0E0D5S2, A0A0E0D6N8, A0A0E0EB42, A0A0E0ERZ7, A0A0E0EZR8, A0A0E0F2W8, A0A0E0F868, A0A0E0F9L7 -> Mostly uncharacterized, incl. DREPP family, and Protein FERTILITY RESTORER RF2-like
A0A0E0BWP0, A0A0E0BZ39, A0A0E0CH47, A0A0E0D6N8, A0A0E0ERZ7, A0A0E0EZR8, A0A0E0F868 -> Mixed, incl. Protein glutamine dumper, and Plant non-specific lipid-transfer protein/Par allergen
A0A0E0CAZ8, A0A0E0D9J5, A0A0E0DHU5, A0A0E0F0F7, A0A0E0F9T5 -> Mixed, incl. Nuclear migration along microfilament, and P21-Rho-binding domain
A0A0E0CTP5, A0A0E0DFP4, A0A0E0DFX0, A0A0E0DSW2, A0A0E0E3B1, A0A0E0ES64 -> Mixed, incl. Protein of unknown function DUF1666, and Protein of unknown function DUF3527
A0A0E0C1M7, A0A0E0C734, A0A0E0CFS1, A0A0E0D792, A0A0E0DJ28, A0A0E0EWH6, A0A0E0F9S8 -> Mixed, incl. Protein FERTILITY RESTORER RF2-like, and FCS-Like Zinc finger 8/MARD1
A0A0E0BZA1, A0A0E0CA14, A0A0E0CPK7, A0A0E0CW04, A0A0E0D4T3, A0A0E0DX07, A0A0E0E035, A0A0E0E736, A0A0E0E9P8, A0A0E0EFJ9, A0A0E0ENU0, A0A0E0ENV5 -> Mostly uncharacterized, incl. Phosphatidylcholine binding, and Uncharacterized protein At3g17950-like
A0A0E0CPK7, A0A0E0D4T3, A0A0E0E035, A0A0E0E9P8, A0A0E0ENU0 -> Mixed, incl. Phosphatidylcholine binding, and Uncharacterized protein At3g17950-like
A0A0E0BW13, A0A0E0BYK4, A0A0E0CNX2, A0A0E0CR25, A0A0E0ENT7, A0A0E0FCE9, A0A0E0FCH1 -> Mixed, incl. Uncharacterized protein At1g65710-like, and AAA domain
A0A0E0C6F0, A0A0E0CAF1, A0A0E0CCK8, A0A0E0CCS5, A0A0E0CE67, A0A0E0CIB7, A0A0E0CJK3, A0A0E0CQ78, A0A0E0CYC0, A0A0E0D5E3, A0A0E0D8P3, A0A0E0DA40, A0A0E0DD28, A0A0E0DDN0, A0A0E0DL37, A0A0E0DLM1, A0A0E0DMT5, A0A0E0DMZ7, A0A0E0DS98, A0A0E0DX60, A0A0E0DZS8, A0A0E0E4Z4, A0A0E0ED43, A0A0E0EM99, A0A0E0ENT5, A0A0E0EPA8, A0A0E0ES06, A0A0E0EU64 -> Mostly uncharacterized, incl. Protein N-terminus binding, and Protein OCTOPUS-like
A0A0E0CAF1, A0A0E0CCS5, A0A0E0CE67, A0A0E0CJK3, A0A0E0CQ78, A0A0E0CYC0, A0A0E0D5E3, A0A0E0DD28, A0A0E0DDN0, A0A0E0DLM1, A0A0E0DS98, A0A0E0DX60, A0A0E0DZS8, A0A0E0E4Z4, A0A0E0EM99, A0A0E0EPA8, A0A0E0ES06, A0A0E0EU64 -> Mixed, incl. Protein N-terminus binding, and Protein OCTOPUS-like
A0A0E0CAF1, A0A0E0CQ78, A0A0E0CYC0, A0A0E0DD28, A0A0E0DDN0, A0A0E0DLM1, A0A0E0DS98, A0A0E0DX60, A0A0E0DZS8, A0A0E0E4Z4, A0A0E0EM99, A0A0E0ES06, A0A0E0EU64 -> Mixed, incl. Protein OCTOPUS-like, and Regulation of nucleus size
A0A0E0CQ78, A0A0E0CYC0, A0A0E0DLM1, A0A0E0E4Z4, A0A0E0EU64 -> Mixed, incl. Regulation of nucleus size, and Protein N-terminus binding
A0A0E0C6F0, A0A0E0D8P3, A0A0E0DA40, A0A0E0DL37, A0A0E0DMT5 -> Mixed, incl. FCS-Like Zinc finger 10/11, and Wall-associated receptor kinase C-terminal
A0A0E0BX32, A0A0E0C6F9, A0A0E0C9X3, A0A0E0D1Q7, A0A0E0DMT4 -> WEB family, and Interactor of constitutive active ROPs
A0A0E0CKF5, A0A0E0CPP3, A0A0E0CRP2, A0A0E0CUF3, A0A0E0CWS3, A0A0E0CYN0, A0A0E0CZ96, A0A0E0D1S6, A0A0E0D851, A0A0E0DCC4, A0A0E0DFQ8, A0A0E0DHF2, A0A0E0E818, A0A0E0EMP6, A0A0E0EN27, A0A0E0ETD2, A0A0E0ETD3, A0A0E0F9N2 -> Mostly uncharacterized, incl. Flowering, and THUMP domain
A0A0E0CRP2, A0A0E0CUF3, A0A0E0CZ96, A0A0E0D1S6, A0A0E0D851, A0A0E0DCC4, A0A0E0DFQ8, A0A0E0E818, A0A0E0EMP6, A0A0E0ETD2, A0A0E0F9N2 -> Mixed, incl. Flowering, and Pentatricopeptide repeat-containing protein THA8L-like
A0A0E0CRP2, A0A0E0CUF3, A0A0E0D1S6, A0A0E0D851, A0A0E0E818, A0A0E0EMP6 -> Mixed, incl. Flowering, and Protein unc-13 homologue
A0A0E0CKF5, A0A0E0CPP3, A0A0E0CWS3, A0A0E0EN27, A0A0E0ETD3 -> Mixed, incl. THUMP domain, and MAC/Perforin domain
A0A0E0C5E3, A0A0E0CZ64, A0A0E0D474, A0A0E0D8R8, A0A0E0DMA4, A0A0E0DMA6, A0A0E0DPB8, A0A0E0DQD0, A0A0E0E691, A0A0E0ECV7, A0A0E0ECX1, A0A0E0EGH7, A0A0E0EV64, A0A0E0EV70, A0A0E0EVP5, A0A0E0EZM0, A0A0E0F1D6, A0A0E0F1G3, A0A0E0F449 -> Response to freezing, and Hydroxycinnamoyltransferase activity
A0A0E0D474, A0A0E0DMA4, A0A0E0DMA6, A0A0E0DQD0, A0A0E0ECV7, A0A0E0EGH7, A0A0E0EV64, A0A0E0EVP5 -> Mixed, incl. Response to freezing, and Pentatricopeptide repeat-containing protein THA8L-like
A0A0E0C5U8, A0A0E0CP71, A0A0E0CQ53, A0A0E0F6K0, A0A0E0F8F2 -> Mixed, incl. Beta-glucanase/XTH, and PAN-like domain
A0A0E0CZ64, A0A0E0DPB8, A0A0E0E691, A0A0E0EZM0, A0A0E0F1D6, A0A0E0F1G3, A0A0E0F449 -> Response to freezing, and Hydroxycinnamoyltransferase activity
A0A0E0C3C8, A0A0E0CAZ9, A0A0E0CGL4, A0A0E0CI78, A0A0E0CI82, A0A0E0CKQ8, A0A0E0CPZ5, A0A0E0CRX2, A0A0E0CS04, A0A0E0CT89, A0A0E0CWK4, A0A0E0CYR9, A0A0E0D3N6, A0A0E0D485, A0A0E0D4G3, A0A0E0D754, A0A0E0D813, A0A0E0D990, A0A0E0D9Q3, A0A0E0DCU0, A0A0E0DD58, A0A0E0DL54, A0A0E0DLF7, A0A0E0DNM0, A0A0E0DNW8, A0A0E0DQG3, A0A0E0DRQ6, A0A0E0DWC7, A0A0E0DWY0, A0A0E0DXE3, A0A0E0DY51, A0A0E0DYP0, A0A0E0DZ84, A0A0E0E098, A0A0E0E4K8, A0A0E0E7B9, A0A0E0E7K2, A0A0E0ED19, A0A0E0EDV2, A0A0E0EDV8, A0A0E0EMH7, A0A0E0ENW7, A0A0E0ERC8, A0A0E0ES70, A0A0E0ET59, A0A0E0ETD8, A0A0E0EU13, A0A0E0EUB2, A0A0E0EW57, A0A0E0EXP7, A0A0E0F008, A0A0E0F071, A0A0E0F3N6, A0A0E0F8F6, A0A0E0F8Z7 -> Mostly uncharacterized, incl. Protein of unknown function DUF620, and Gibberellin regulated protein
A0A0E0C3C8, A0A0E0CGL4, A0A0E0CI78, A0A0E0CI82, A0A0E0CKQ8, A0A0E0CPZ5, A0A0E0CRX2, A0A0E0CS04, A0A0E0CT89, A0A0E0CWK4, A0A0E0CYR9, A0A0E0D3N6, A0A0E0D485, A0A0E0D4G3, A0A0E0D813, A0A0E0D990, A0A0E0D9Q3, A0A0E0DCU0, A0A0E0DD58, A0A0E0DL54, A0A0E0DLF7, A0A0E0DNM0, A0A0E0DNW8, A0A0E0DRQ6, A0A0E0DWC7, A0A0E0DWY0, A0A0E0DXE3, A0A0E0DY51, A0A0E0DYP0, A0A0E0DZ84, A0A0E0E098, A0A0E0E4K8, A0A0E0E7B9, A0A0E0E7K2, A0A0E0ED19, A0A0E0EDV2, A0A0E0EDV8, A0A0E0ENW7, A0A0E0ERC8, A0A0E0ET59, A0A0E0ETD8, A0A0E0EU13, A0A0E0EUB2, A0A0E0EW57, A0A0E0EXP7, A0A0E0F008, A0A0E0F071, A0A0E0F3N6, A0A0E0F8F6, A0A0E0F8Z7 -> Mostly uncharacterized, incl. Protein of unknown function DUF620, and Peptidoglycan binding
A0A0E0CGL4, A0A0E0CRX2, A0A0E0CWK4, A0A0E0D485, A0A0E0D4G3, A0A0E0D813, A0A0E0D9Q3, A0A0E0DD58, A0A0E0DLF7, A0A0E0DNM0, A0A0E0DNW8, A0A0E0DRQ6, A0A0E0DWC7, A0A0E0DWY0, A0A0E0DXE3, A0A0E0E098, A0A0E0E4K8, A0A0E0E7B9, A0A0E0E7K2, A0A0E0ED19, A0A0E0EDV8, A0A0E0ENW7, A0A0E0ERC8, A0A0E0ETD8, A0A0E0EW57, A0A0E0EXP7, A0A0E0F8Z7 -> Mostly uncharacterized, incl. Protein of unknown function (DUF620), and Protein glutamine dumper
A0A0E0CRX2, A0A0E0D485, A0A0E0D4G3, A0A0E0D813, A0A0E0D9Q3, A0A0E0DNM0, A0A0E0DRQ6, A0A0E0DXE3, A0A0E0E098, A0A0E0E4K8, A0A0E0E7B9, A0A0E0E7K2, A0A0E0EDV8, A0A0E0ENW7, A0A0E0ERC8, A0A0E0ETD8, A0A0E0EW57, A0A0E0EXP7 -> Mixed, incl. Gibberellin regulated protein, and Protein of unknown function (DUF620)
A0A0E0CRX2, A0A0E0D4G3, A0A0E0D813, A0A0E0D9Q3, A0A0E0E098, A0A0E0E4K8, A0A0E0E7K2, A0A0E0EDV8, A0A0E0ENW7, A0A0E0ERC8, A0A0E0ETD8, A0A0E0EW57 -> Mixed, incl. Gibberellin regulated protein, and O-methyltransferase
A0A0E0D813, A0A0E0D9Q3, A0A0E0E098, A0A0E0E7K2, A0A0E0ETD8, A0A0E0EW57 -> Mixed, incl. O-methyltransferase, and Gibberellin regulated protein
A0A0E0D485, A0A0E0DNM0, A0A0E0DXE3, A0A0E0E7B9, A0A0E0EXP7 -> Mixed, incl. Regulation of vasculature development, and Protein of unknown function (DUF620)
